Transport of vitamins, nucleosides, and related molecules

Organism: Dictyostelium discoideum
Source: Reactome R-DDI-425397

Inferred computationally, by protein orthology, from the curated human pathway; names of forms and residue numbers follow that pathway's proteins.

Part of: SLC-mediated transmembrane transport
Sub-pathways:
- Transport of nucleotide sugars
- Transport of nucleosides and free purine and pyrimidine bases across the plasma membrane

Evidence (PubMed): 19164095, 9096318, 16981043, 10334869, 23506886, 14579113

Steps:

(1) SLC33A1 transports Ac-CoA from cytosol to Golgi lumen
Inputs: Ac-CoA [cytosol]
Outputs: Ac-CoA [Golgi lumen]
Catalyst: SLC33A1 (DDB_G0278059) [Golgi membrane], acetyl-CoA transmembrane transporter activity
Where:
  Ac-CoA = acetyl-CoA(4-)
Evidence (PubMed): 9096318, 19061983

Members (sub-pathways included) (8): DDB_G0276625, DDB_G0278059, DDB_G0281515, DDB_G0283439, ancA, slc35b2, slc35b4, slc35c1